Solute transport > carrier-mediated transport > MFS superfamily > iron-regulated metal cation transporter (FPN)
Cenchrus purpureus, MapMan bin assignment (PLAZA 5.0)

Identifier: 24.2.2.13
Parent bin: Solute transport > carrier-mediated transport > MFS superfamily

Genes assigned to this bin (8):
- GWHGAORA014121
- GWHGAORA035078
- GWHGAORA056771
- GWHGAORA004433
- GWHGAORA039497
- GWHGAORA039525
- GWHGAORA014150
- GWHGAORA023561
